A KEGG organism pathway
Organism: Vigna angularis (adzuki bean) (Eukaryotes > Plants > Eudicots > Pea family)
Derived from the reference map by orthology, which does not show that the pathway is active here.

[Genes]
- 108340478: uncharacterized protein LOC108340478 [K01190; EC 3.2.1.23]
- 108334217: beta-galactosidase 8 [K12309; EC 3.2.1.23]
- 108326537: beta-hexosaminidase 1 [K12373; EC 3.2.1.52]
- 108329235: beta-hexosaminidase 1 [K12373; EC 3.2.1.52]
- 108332480: beta-hexosaminidase 2 [K12373; EC 3.2.1.52]
- 108333621: beta-hexosaminidase 2 [K12373; EC 3.2.1.52]
- 108321247: alpha-mannosidase isoform X1 [K01191; EC 3.2.1.24]
- 108328905: alpha-mannosidase At3g26720 isoform X1 [K01191; EC 3.2.1.24]
- 108329130: probable alpha-mannosidase At5g13980 isoform X1 [K01191; EC 3.2.1.24]
- 108332054: probable alpha-mannosidase At5g13980 [K01191; EC 3.2.1.24]
- 108343931: alpha-mannosidase [K01191; EC 3.2.1.24]
- 108326786: cytosolic endo-beta-N-acetylglucosaminidase 1 isoform X1 [K01227; EC 3.2.1.96]
- 108338147: cytosolic endo-beta-N-acetylglucosaminidase 1 [K01227; EC 3.2.1.96]
- 108325174: alpha-L-fucosidase 1 [K01206; EC 3.2.1.51]
- 108334075: alpha-L-fucosidase 1 [K01206; EC 3.2.1.51]
- 108319973: alpha-L-fucosidase 2 [K15923; EC 3.2.1.51]
- 108326459: alpha-L-fucosidase 2 [K15923; EC 3.2.1.51]
- 108347799: probable isoaspartyl peptidase/L-asparaginase 3 isoform X1 [K01444; EC 3.5.1.26]
- 108330316: uncharacterized protein LOC108330316 isoform X3 [K17108; EC 3.2.1.45]
- 108342784: uncharacterized protein LOC108342784 isoform X1 [K17108; EC 3.2.1.45]

The pathway described above: Other glycan degradation - Vigna angularis (adzuki bean)
KEGG pathway var00511
Class: Metabolism > Glycan biosynthesis and metabolism
